Organism: Centropus bengalensis. Proteins placed by automatic annotation (unreviewed entries).

Member: small monomeric GTPase (EC 3.6.5.2). Genes: Rab40b (CENBEN_R06204, A0A852M4C2), Rab40c (CENBEN_R08159, A0A852MC97)
  GTP + H2O = GDP + phosphate + H(+) [RHEA:19669]
Member: non-specific serine/threonine protein kinase (EC 2.7.11.1). Genes: Dcaf1 (CENBEN_R09557, A0A852LTU0)
  L-threonyl-[protein] + ATP = O-phospho-L-threonyl-[protein] + ADP + H(+) [RHEA:46608]
  L-seryl-[protein] + ATP = O-phospho-L-seryl-[protein] + ADP + H(+) [RHEA:17989]
Other members. Genes: Cul1 (CENBEN_R13185, A0A852L723), Fbxo32 (CENBEN_R04264, A0A852L951), Rnf138 (CENBEN_R08626, A0A852L986), Klhl36 (CENBEN_R12868, A0A852L9A4), Hecw1 (CENBEN_R13179, A0A852LAN4), Fbxo5 (CENBEN_R11997, A0A852LBM3), Uba6 (CENBEN_R07115, A0A852LDW5), Prkn (CENBEN_R02396, A0A852LEK7), Klhl25 (CENBEN_R10158, A0A852LES4), Asb5 (CENBEN_R08854, A0A852LGR4), Cbll1 (CENBEN_R10057, A0A852LH26), Mib1 (CENBEN_R08628, A0A852LHS6), Klhl3 (CENBEN_R10077, A0A852LHZ1), March11 (CENBEN_R10020, A0A852LID5), Asb11 (CENBEN_R08911, A0A852LID6), Socs1_0 (CENBEN_R11503, A0A852LIK3), Socs6 (CENBEN_R00461, A0A852LIR8), Ube4b (CENBEN_R11625, A0A852LJ95), Fbxo43 (CENBEN_R12944, A0A852LJ97), Rnf152 (CENBEN_R08140, A0A852LJP4), Rnf146 (CENBEN_R11778, A0A852LJU1), Ubr1 (CENBEN_R12812, A0A852LKE0), Asb2 (CENBEN_R01507, A0A852LKJ8), Asb14 (CENBEN_R04343, A0A852LKT9), Siah1 (CENBEN_R08652, A0A852LL09), Spsb4 (CENBEN_R02977, A0A852LL73), Cul3 (CENBEN_R13535, A0A852LLP5), Siah3 (CENBEN_R13466, A0A852LM40), Socs5 (CENBEN_R07528, A0A852LM56), Tiparp (CENBEN_R08813, A0A852LM94), Asb18 (CENBEN_R09068, A0A852LML8), Dtx3l_0 (CENBEN_R07280, A0A852LMR9), Crbn (CENBEN_R02372, A0A852LMT7), Asb3 (CENBEN_R05105, A0A852LN32), Ltn1_1 (CENBEN_R10417, A0A852LN83), Sh3rf1 (CENBEN_R13462, A0A852LNB3), Fbxo25 (CENBEN_R08252, A0A852LNQ8), Mylip (CENBEN_R04731, A0A852LNV0), Rnf182 (CENBEN_R00804, A0A852LNY7), Asb4 (CENBEN_R04625, A0A852LQU0), Asb9 (CENBEN_R08905, A0A852LR95), Asb1 (CENBEN_R13617, A0A852LRL9), Cblb (CENBEN_R02624, A0A852LRV0), Hectd1 (CENBEN_R09330, A0A852LT57), Klhl15 (CENBEN_R12299, A0A852LTE0), Ltn1_0 (CENBEN_R10416, A0A852LTI7), Mib2 (CENBEN_R10759, A0A852LTU9), Mkrn1 (CENBEN_R09106, A0A852LU65), Nedd4 (CENBEN_R04658, A0A852LUC0), Anapc2 (CENBEN_R12020, A0A852LUE4), Spsb1 (CENBEN_R11631, A0A852LV39), Tulp4 (CENBEN_R09157, A0A852LVS1), Trip12 (CENBEN_R10497, A0A852LVV9), Ubr2 (CENBEN_R08299, A0A852LW00), Cul5 (CENBEN_R13820, A0A852LWL8), Smurf1 (CENBEN_R03479, A0A852LWM9), Cish (CENBEN_R09556, A0A852LWV8), Kctd21 (CENBEN_R07870, A0A852LX23), Asb7 (CENBEN_R09420, A0A852LXR5), Siah2 (CENBEN_R11706, A0A852LY37), Sh3rf3 (CENBEN_R01968, A0A852LYC9), Socs4 (CENBEN_R01094, A0A852LYD0), Rnf2 (CENBEN_R01090, A0A852LYQ1), Anapc5 (CENBEN_R01835, A0A852LZB6), Rad18 (CENBEN_R05354, A0A852LZC9), Rnf114 (CENBEN_R13887, A0A852M0A1), Wsb1 (CENBEN_R10922, A0A852M0W0), Znrf3 (CENBEN_R11890, A0A852M0X3), Ifi35_1 (CENBEN_R15132, A0A852M106), Uhrf1 (CENBEN_R09300, A0A852M160), Socs3 (CENBEN_R01082, A0A852M196), Ubac1 (CENBEN_R06509, A0A852M2Y4), Cbl (CENBEN_R11147, A0A852M3U3), Ube4a (CENBEN_R06124, A0A852M453), Anapc16 (CENBEN_R09874, A0A852M4M0), Fbxo31 (CENBEN_R03562, A0A852M4N5), Rnf185 (CENBEN_R12048, A0A852M529), Klhl22 (CENBEN_R13444, A0A852M5C5), Dtx3l_1 (CENBEN_R12207, A0A852M5W6), Asb6 (CENBEN_R02577, A0A852M6H6), Nedd4l (CENBEN_R03880, A0A852M6I6), Asb13 (CENBEN_R08463, A0A852M6W6), Fbxo45 (CENBEN_R08378, A0A852M721), Klhl17 (CENBEN_R06592, A0A852M7G0), Rnf20 (CENBEN_R09769, A0A852M8K1), Cul4b (CENBEN_R09450, A0A852M8R0), Keap1 (CENBEN_R05541, A0A852M987), Dtx2 (CENBEN_R04153, A0A852M9Q0), Spop (CENBEN_R12384, A0A852MA05), Dtx4 (CENBEN_R09640, A0A852MBZ3), Rnf43_0 (CENBEN_R11249, A0A852MCI2), Ddb1 (CENBEN_R14623, A0A852MCN1), Socs7 (CENBEN_R07073, A0A852MFM5), Spsb3 (CENBEN_R07005, A0A852MFQ9), Wwp2_0 (CENBEN_R11272, A0A852MFR9), Prpf19 (CENBEN_R02707, A0A852MIR2), Neurl2 (CENBEN_R08400, A0A852MJ20), Rnf2a (CENBEN_R01430, A0A852MJ30), Rnf166 (CENBEN_R11263, A0A852MJ37)

Pathway: protein ubiquitination (protein modification) in Centropus bengalensis.
